A KEGG organism pathway
Organism: Tauraco erythrolophus (red-crested turaco) (Eukaryotes > Animals > Birds > other Neoaves)
Projected from a reference pathway through KEGG orthologs, so not all of it need apply to this organism.
Only part of this genome's gene assignments is listed here.

## Reaction sequence 1
1. D-Fructose 6-phosphate => D-Glucosamine 6-phosphate. L-Glutamine + D-Fructose 6-phosphate <=> L-Glutamate + D-Glucosamine 6-phosphate (R00768, EC 2.6.1.16). Catalysed by glutamine---fructose-6-phosphate transaminase (isomerizing): GFPT2 (104376944), GFPT1 (104381164).
2. D-Glucosamine 6-phosphate => N-Acetyl-D-glucosamine 6-phosphate. Acetyl-CoA + D-Glucosamine 6-phosphate <=> CoA + N-Acetyl-D-glucosamine 6-phosphate (R02058, EC 2.3.1.4). Catalysed by glucosamine-phosphate N-acetyltransferase: GNPNAT1 (104370834).
3. N-Acetyl-D-glucosamine 6-phosphate <=> N-Acetyl-alpha-D-glucosamine 1-phosphate (R08193, EC 5.4.2.3). Catalysed by phosphoacetylglucosamine mutase: PGM3 (104376677).
4. N-Acetyl-alpha-D-glucosamine 1-phosphate => UDP-N-acetyl-alpha-D-glucosamine. UTP + N-Acetyl-alpha-D-glucosamine 1-phosphate <=> Diphosphate + UDP-N-acetyl-alpha-D-glucosamine (R00416, EC 2.7.7.23). Catalysed by UDP-N-acetylglucosamine/UDP-N-acetylgalactosamine diphosphorylase: UAP1 (104379671), UAP1L1 (104383179).

## Reaction sequence 2
1. alpha-D-Glucose => alpha-D-Glucose 6-phosphate. ATP + alpha-D-Glucose <=> ADP + alpha-D-Glucose 6-phosphate (R01786, EC 2.7.1.1). Catalysed by hexokinase: HK3 (104373935), HKDC1 (104375564), HK1 (104380838), 104383452.
2. alpha-D-Glucose 6-phosphate <=> D-Glucose 1-phosphate. D-Glucose 1-phosphate <=> alpha-D-Glucose 6-phosphate (R00959, EC 5.4.2.2). Catalysed by phosphoglucomutase: PGM1 (104380747); phosphoglucomutase / phosphopentomutase: PGM2 (104370208).
3. D-Glucose 1-phosphate <=> UDP-glucose. UTP + D-Glucose 1-phosphate <=> Diphosphate + UDP-glucose (R00289, EC 2.7.7.9). Catalysed by UTP--glucose-1-phosphate uridylyltransferase: UGP2 (104381018).

## Reaction sequence 3
1. D-Mannose => D-Mannose 6-phosphate. ATP + D-Mannose <=> ADP + D-Mannose 6-phosphate (R01326, EC 2.7.1.1). Catalysed by hexokinase: HK3, HKDC1, HK1, 104383452.
2. D-Mannose 6-phosphate <=> D-Mannose 1-phosphate (R01818, EC 5.4.2.8). Catalysed by phosphomannomutase: PMM2 (104376442).
3. D-Mannose 1-phosphate <=> GDP-mannose. GTP + D-Mannose 1-phosphate <=> Diphosphate + GDP-mannose (R00885, EC 2.7.7.13). Catalysed by mannose-1-phosphate guanylyltransferase: GMPPA (104378968).

## Reaction sequence 4
1. alpha-D-Galactose => alpha-D-Galactose 1-phosphate. ATP + alpha-D-Galactose <=> ADP + alpha-D-Galactose 1-phosphate (R01092, EC 2.7.1.6). Catalysed by galactokinase: GALK1 (104384175).
2. alpha-D-Galactose 1-phosphate <=> UDP-alpha-D-galactose. UDP-glucose + alpha-D-Galactose 1-phosphate <=> D-Glucose 1-phosphate + UDP-alpha-D-galactose (R00955, EC 2.7.7.12). Catalysed by UDPglucose--hexose-1-phosphate uridylyltransferase: GALT (104370297).

## Reaction sequence 5
1. L-Fucose => L-Fucose 1-phosphate. ATP + L-Fucose <=> ADP + L-Fucose 1-phosphate (R03161, EC 2.7.1.52). Catalysed by fucokinase: FCSK (104376072).
2. L-Fucose 1-phosphate <=> GDP-L-fucose. GTP + L-Fucose 1-phosphate <=> Diphosphate + GDP-L-fucose (R01951, EC 2.7.7.30). Catalysed by fucose-1-phosphate guanylyltransferase: FPGT (104383435).

## Further reactions
  N-Acetyl-alpha-D-galactosamine 1-phosphate <=> UDP-N-acetyl-D-galactosamine. UTP + N-Acetyl-alpha-D-galactosamine 1-phosphate <=> Diphosphate + UDP-N-acetyl-D-galactosamine (R10183, EC 2.7.7.83). Catalysed by UDP-N-acetylglucosamine/UDP-N-acetylgalactosamine diphosphorylase: UAP1, UAP1L1.
  UDP-glucose => UDP-glucuronate. UDP-glucose + H2O + 2 NAD+ <=> UDP-glucuronate + 2 NADH + 2 H+ (R00286, EC 1.1.1.22). Catalysed by UDPglucose 6-dehydrogenase: UGDH (104375840).
  D-Fructose 6-phosphate <=> D-Mannose 6-phosphate. D-Mannose 6-phosphate <=> D-Fructose 6-phosphate (R00772, EC 5.3.1.8). Catalysed by mannose-6-phosphate isomerase: MPI (104384107).
  UDP-glucose <=> UDP-alpha-D-galactose (R00291, EC 5.1.3.2). Catalysed by UDP-glucose 4-epimerase: GALE (104375786).
  D-Glucosamine 6-phosphate => D-Fructose 6-phosphate. D-Glucosamine 6-phosphate + H2O <=> D-Fructose 6-phosphate + Ammonia (R00765, EC 3.5.99.6). Catalysed by glucosamine-6-phosphate deaminase: GNPDA2 (104370880), GNPDA1 (104371632).
  Chitin => N-Acetyl-D-glucosamine. Chitin + H2O <=> N-Acetyl-D-glucosamine + Chitin (R01206, EC 3.2.1.14). Catalysed by chitinase: CHIA (104383466).
  N-Acetyl-D-mannosamine => N-Acetyl-D-mannosamine 6-phosphate. ATP + N-Acetyl-D-mannosamine <=> ADP + N-Acetyl-D-mannosamine 6-phosphate (R02705, EC 2.7.1.60). Catalysed by bifunctional UDP-N-acetylglucosamine 2-epimerase / N-acetylmannosamine kinase: GNE (104375644).
  N-Acetyl-D-glucosamine 6-phosphate => D-Glucosamine 6-phosphate. N-Acetyl-D-glucosamine 6-phosphate + H2O <=> D-Glucosamine 6-phosphate + Acetate (R02059, EC 3.5.1.25). Catalysed by N-acetylglucosamine-6-phosphate deacetylase: AMDHD2 (104370488).
  D-Glucosamine => D-Glucosamine 6-phosphate. ATP + D-Glucosamine <=> ADP + D-Glucosamine 6-phosphate (R01961, EC 2.7.1.1). Catalysed by hexokinase: HK3, HKDC1, HK1, 104383452.
  Chitin => Chitobiose. Chitin + H2O <=> Chitobiose + Chitin (R02334, EC 3.2.1.14). Catalysed by chitinase: CHIA.
  Chitobiose => N-Acetyl-D-glucosamine. Chitobiose + H2O <=> 2 N-Acetyl-D-glucosamine (R00022, EC 3.2.1.52). Catalysed by hexosaminidase: HEXB (104370142), HEXA (104377824).
  alpha-D-Glucose 6-phosphate <=> beta-D-Fructose 6-phosphate (R02740, EC 5.3.1.9). Catalysed by glucose-6-phosphate isomerase: GPI (104371925).
  alpha-D-Glucose 6-phosphate <=> D-Fructose 6-phosphate (R13199, EC 5.3.1.9). Catalysed by glucose-6-phosphate isomerase: GPI.
  D-Fructose => D-Fructose 6-phosphate. ATP + D-Fructose <=> ADP + D-Fructose 6-phosphate (R00760, EC 2.7.1.1). Catalysed by hexokinase: HK3, HKDC1, HK1, 104383452.
  N-Acetyl-D-galactosamine => N-Acetyl-alpha-D-galactosamine 1-phosphate. N-Acetyl-D-galactosamine + ATP <=> N-Acetyl-alpha-D-galactosamine 1-phosphate + ADP (R08967, EC 2.7.1.157). Catalysed by N-acetylgalactosamine kinase: GALK2 (104384173).

This pathway is Amino sugar and nucleotide sugar metabolism - Tauraco erythrolophus (red-crested turaco).
KEGG pathway teo00520
Class: Metabolism > Glycan biosynthesis and metabolism

## Modules complete in this genome
  UDP-Glc biosynthesis, Glc => UDP-Glc (M00549)
  UDP-Gal biosynthesis, Gal => UDP-Gal (M00554)
  UDP-GlcNAc biosynthesis, eukaryotes, Fru-6P => UDP-GlcNAc (M00892)
  GDP-Man biosynthesis, Man => GDP-Man (M01015)
  GDP-L-Fuc biosynthesis, L-Fuc => GDP-L-Fuc (M01001)
  GDP-Man biosynthesis, Fru-6P => GDP-Man (M01000)
